MapMan bin: Protein homeostasis > protein quality control > smallHsp holdase chaperone activities > class-P protein
Species: Elaeis guineensis
Database: MapMan bin assignment (PLAZA 5.0)
Identifier: 19.1.8.11
Parent bin: Protein homeostasis > protein quality control > smallHsp holdase chaperone activities

Genes assigned to this bin (3):
- p5.00_sc00132_p0022
- p5.00_sc00132_p0021
- p5.00_sc00132_p0020
